MapMan bin: Phytohormone action > signalling peptides > NCRP (non-cysteine-rich-peptide) category > CEP-peptide activity > CEP-precursor polypeptide
Species: Trochodendron aralioides
Database: MapMan bin assignment (PLAZA 5.0)
Identifier: 11.10.1.3.1
Parent bin: Phytohormone action > signalling peptides > NCRP (non-cysteine-rich-peptide) category > CEP-peptide activity

Genes assigned to this bin (2):
- TAR628G0228
- TAR636G2777
